A KEGG organism pathway
Organism: Dorea longicatena (Prokaryotes > Bacteria > Clostridia > Dorea)
The steps and any description are KEGG's general ones. This genome's genes are matched to them by orthology.

## Reactions
  L-Aspartate => L-Asparagine. ATP + L-Aspartate + Ammonia <=> AMP + Diphosphate + L-Asparagine (R00483, EC 6.3.1.1). Catalysed by aspartate--ammonia ligase: asnA (K5I24_01135).
  L-Asparagine => L-Aspartate. L-Asparagine + H2O <=> L-Aspartate + Ammonia (R00485, EC 3.5.1.1). Catalysed by L-asparaginase: K5I24_16445.
  Dhurrin => (S)-4-Hydroxymandelonitrile. Dhurrin + H2O <=> (S)-4-Hydroxymandelonitrile + beta-D-Glucose (R10035, EC 3.2.1.21). Catalysed by beta-glucosidase: K5I24_03145, K5I24_14440.
  Glycine <=> L-Serine. 5,10-Methylenetetrahydrofolate + Glycine + H2O <=> Tetrahydrofolate + L-Serine (R00945, EC 2.1.2.1). Catalysed by glycine hydroxymethyltransferase: K5I24_03120, K5I24_16715.
  Prunasin => Mandelonitrile. Prunasin + H2O <=> Mandelonitrile + D-Glucose (R02558, EC 3.2.1.21). Catalysed by beta-glucosidase: K5I24_03145, K5I24_14440.
  Amygdalin => Prunasin. Prunasin + D-Glucose <=> Amygdalin + H2O (R02985, EC 3.2.1.21). Catalysed by beta-glucosidase: K5I24_03145, K5I24_14440.
  Lotaustralin => (2R)-2-Hydroxy-2-methylbutanenitrile. Lotaustralin + H2O <=> (2R)-2-Hydroxy-2-methylbutanenitrile + beta-D-Glucose (R10039, EC 3.2.1.21). Catalysed by beta-glucosidase: K5I24_03145, K5I24_14440.
  Linamarin => Acetone cyanohydrin. Linamarin + H2O <=> Acetone cyanohydrin + beta-D-Glucose (R10040, EC 3.2.1.21). Catalysed by beta-glucosidase: K5I24_03145, K5I24_14440.

This pathway is Cyanoamino acid metabolism - Dorea longicatena.
KEGG pathway dlo00460
Class: Metabolism > Metabolism of other amino acids
